Benzoate degradation in Pantoea agglomerans P10c
Subsystem of AGORA2 Pantoea agglomerans P10c, a genome-scale metabolic model of Pantoea agglomerans P10c, version 2.01. It holds 3 reactions and 4 genes.
Reactions are grouped by the subsystem they have in other AGORA2 strains.

reaction | equation | compartment | EC | gene rule | PMID
2HMCOXT: 4-oxalocrotonate tautomerase | 2-Hydroxymuconate <-> 4-Oxalocrotonate | cytoplasm | 5.3.2.6 | Pantoea_agglomerans_P10c__.RAST.CDS.1946 | -
CMLDC: 4-carboxymuconolactone decarboxylase | 2-Carboxy-2,5-dihydro-5-oxofuran-2-acetate + proton -> 5-Oxo-4,5-dihydrofuran-2-acetate + Carbon dioxide | cytoplasm | 4.1.1.44 | Pantoea_agglomerans_P10c__.RAST.CDS.2381 or Pantoea_agglomerans_P10c__.RAST.CDS.712 | -
MUCCYCI: muconate cycloisomerase | cis,cis-Muconate + proton <-> mucolactone | cytoplasm | 5.5.1.1 | Pantoea_agglomerans_P10c__.RAST.CDS.3005 | -